A KEGG organism pathway
Organism: Bacillus pacificus (Prokaryotes > Bacteria > Bacilli > Bacillus)
Genes are placed on KEGG's reference pathway by orthology. The organism may not use every step.
Only part of this genome's gene assignments is listed here.

## Reaction sequence 1 (genes listed for only part of it)
1) CO2 + D-Ribulose 1,5-bisphosphate => 3-Phospho-D-glycerate. Reaction R00024.
2) 3-Phospho-D-glycerate => 3-Phospho-D-glyceroyl phosphate. ATP + 3-Phospho-D-glycerate <=> ADP + 3-Phospho-D-glyceroyl phosphate (R01512, EC 2.7.2.3). Catalysed by phosphoglycerate kinase: LMD38_01310.
3) 3-Phospho-D-glyceroyl phosphate => D-Glyceraldehyde 3-phosphate. D-Glyceraldehyde 3-phosphate + Orthophosphate + NAD+ <=> 3-Phospho-D-glyceroyl phosphate + NADH + H+ (R01061, EC 1.2.1.12, 1.2.1.59). Catalysed by glyceraldehyde 3-phosphate dehydrogenase (phosphorylating): gap (LMD38_01305); glyceraldehyde-3-phosphate dehydrogenase (NAD(P)+) (phosphorylating): LMD38_04010. Alternatively: D-Glyceraldehyde 3-phosphate + Orthophosphate + NADP+ <=> 3-Phospho-D-glyceroyl phosphate + NADPH + H+ (R01063, EC 1.2.1.59). Catalysed by glyceraldehyde-3-phosphate dehydrogenase (NAD(P)+) (phosphorylating): LMD38_04010.
4) D-Glyceraldehyde 3-phosphate <=> Glycerone phosphate (R01015, EC 5.3.1.1). Catalysed by triosephosphate isomerase (TIM): tpiA (LMD38_01315).
5) D-Glyceraldehyde 3-phosphate + Glycerone phosphate => D-Fructose 1,6-bisphosphate. D-Fructose 1,6-bisphosphate <=> Glycerone phosphate + D-Glyceraldehyde 3-phosphate (R01068, EC 4.1.2.13). Catalysed by fructose-bisphosphate aldolase, class II: LMD38_00145.
6) D-Fructose 1,6-bisphosphate => D-Fructose 6-phosphate. D-Fructose 1,6-bisphosphate + H2O <=> D-Fructose 6-phosphate + Orthophosphate (R00762, EC 3.1.3.11). Catalysed by fructose-1,6-bisphosphatase II: glpX (LMD38_00155), glpX (LMD38_02010).
7) D-Fructose 6-phosphate + D-Glyceraldehyde 3-phosphate <=> D-Erythrose 4-phosphate + D-Xylulose 5-phosphate (R01067, EC 2.2.1.1). Catalysed by transketolase: tkt (LMD38_08670), tkt (LMD38_10085).
8) D-Erythrose 4-phosphate + Glycerone phosphate => Sedoheptulose 1,7-bisphosphate. Sedoheptulose 1,7-bisphosphate <=> Glycerone phosphate + D-Erythrose 4-phosphate (R01829, EC 4.1.2.13). Catalysed by fructose-bisphosphate aldolase, class II: LMD38_00145.
9) From the product of step 7: D-Erythrose 4-phosphate + D-Fructose 6-phosphate => Sedoheptulose 7-phosphate + D-Glyceraldehyde 3-phosphate. Sedoheptulose 7-phosphate + D-Glyceraldehyde 3-phosphate <=> D-Erythrose 4-phosphate + D-Fructose 6-phosphate (R08575, EC 2.2.1.2). Catalysed by transaldolase: fsa (LMD38_10095), fsa (LMD38_22705).
10) From the product of step 8: Sedoheptulose 1,7-bisphosphate => Sedoheptulose 7-phosphate. Reaction R01845.
11) Sedoheptulose 7-phosphate + D-Glyceraldehyde 3-phosphate <=> D-Ribose 5-phosphate + D-Xylulose 5-phosphate (R01641, EC 2.2.1.1). Catalysed by transketolase: tkt.
12) D-Ribose 5-phosphate <=> D-Ribulose 5-phosphate (R01056, EC 5.3.1.6). Catalysed by ribose 5-phosphate isomerase A: rpiA (LMD38_13105); ribose 5-phosphate isomerase B: rpiB (LMD38_00240).
13) From the product of step 11: D-Xylulose 5-phosphate => D-Ribulose 5-phosphate. D-Ribulose 5-phosphate <=> D-Xylulose 5-phosphate (R01529, EC 5.1.3.1). Catalysed by ribulose-phosphate 3-epimerase: rpe (LMD38_07825).
14) D-Ribulose 5-phosphate => D-Ribulose 1,5-bisphosphate. Reaction R01523.

## Further reactions
  Oxaloacetate => (S)-Malate. (S)-Malate + NAD+ <=> Oxaloacetate + NADH + H+ (R00342, EC 1.1.1.37). Catalysed by malate dehydrogenase: mdh (LMD38_03965).
  Oxaloacetate => Phosphoenolpyruvate. ATP + Oxaloacetate <=> ADP + Phosphoenolpyruvate + CO2 (R00341, EC 4.1.1.49). Catalysed by phosphoenolpyruvate carboxykinase (ATP): pckA (LMD38_03065).

This pathway is Carbon fixation in photosynthetic organisms - Bacillus pacificus.
KEGG pathway bpac00710
Class: Metabolism > Energy metabolism
